molybdenum cofactor biosynthesis

Organism: Kalanchoe laxiflora
Source: KlaxifloraCyc enzyme list, placed on PMN pathways by enzyme name (computationally predicted pathway/genome database)

Identifier: PWY-8171
Synonyms: moco biosynthesis; molybdopterin biosynthesis
Pathway class: Molybdenum-Containing Cofactor Biosynthesis
Linked pathways: MoO2(OH)-molybdopterin cofactor -> bis(guanylyl molybdenum cofactor) biosynthesis -> guanylyl molybdenum cofactor biosynthesis -> cytidylyl molybdenum cofactor biosynthesis; molybdopterin -> molybdenum cofactor biosynthesis; MoO2-molybdopterin cofactor -> bis(guanylyl molybdenum cofactor) biosynthesis -> guanylyl molybdenum cofactor biosynthesis -> cytidylyl molybdenum cofactor biosynthesis; MoO2-molybdopterin cofactor -> bis(guanylyl molybdenum cofactor) biosynthesis -> cytidylyl molybdenum cofactor biosynthesis -> guanylyl molybdenum cofactor biosynthesis
Evidence in the reference record: experimental

Reaction steps:
1. ATP [in] + molybdate [out] + H2O [in] => ADP [in] + phosphate [in] + molybdate [in] + H+ [in] (EC 7.3.2.5; ABC-19-RXN; location: inner membrane (sensu Gram-negative Bacteria))
   enzyme: transport of molybdate, encoded by Kalax.0125s0034, Kalax.0243s0010, Kalax.0585s0005, Kalax.0403s0007
2. H+ + molybdopterin + ATP => adenylyl-molybdopterin + diphosphate (EC 2.7.7.75; RXN-8344)
   enzyme: molybdopterin adenylyltransferase, encoded by Kalax.0437s0047, Kalax.1399s0001
3. adenylyl-molybdopterin + molybdate + H+ => MoO2-molybdopterin cofactor + AMP + H2O (EC 2.10.1.1; RXN-8348)
   enzyme: molybdopterin molybdotransferase, encoded by Kalax.0437s0047, Kalax.1399s0001
   follows step 1

Genes (6): Kalax.0125s0034, Kalax.0243s0010, Kalax.0585s0005, Kalax.0403s0007, Kalax.0437s0047, Kalax.1399s0001
